One subsystem of AGORA2 Prevotella buccae D17, a genome-scale metabolic model of Prevotella buccae D17, version 2.01: 3 reactions and 3 genes.
Reactions are grouped by the subsystem they have in other AGORA2 strains.

1. 2-Isopentenyl-diphosphate:ATP delta2-isopentenyltransferase
   ATP + Dimethylallyl diphosphate + H+ ⇌ Isopentenyladenosine-5-triphosphate + Diphosphate  (cytoplasm)
   Genes: WP_004342944.1 or HMPREF0649_RS10580

2. 2-Isopentenyl-diphosphate:ADP delta2-isopentenyltransferase
   ADP + Dimethylallyl diphosphate + H+ ⇌ Isopnetenyladenosine-5-diphosphate + Diphosphate  (cytoplasm)
   Genes: HMPREF0649_RS10580 or WP_004342944.1

3. Thiazole tautomerase (TenI)
   2-[(2R,5Z)-2-Carboxy-4-methylthiazol-5(2H)-ylidene]ethyl phosphate ⇌ 4-Methyl-5-[2-(phosphonooxy)ethyl]-1,3-thiazole-2-carboxylate  (cytoplasm)
   Genes: 575611.3.551_3.peg

Genes: WP_004342944.1, HMPREF0649_RS10580, 575611.3.551_3.peg

Subsystem: Zeatin biosynthesis